Pyruvate metabolism in Auritidibacter ignavus IMMIB L 1656
Subsystem of AGORA2 Auritidibacter ignavus IMMIB L 1656, a genome-scale metabolic model of Auritidibacter ignavus IMMIB L 1656, version 2.01. It holds 10 reactions and 12 genes.

reaction | equation | compartment | EC | gene rule | PMID
aldehyde dehydrogenase (aminoacetaldehyde, nad[c]) | Aminoacetaldehyde + H2O + NAD+ <=> Glycine + 2 H+ + NADH | cytosol | 1.2.1.3 | Auritidibacter_ignavus_IMMIB_L_1656__.RAST.CDS.216 or Auritidibacter_ignavus_IMMIB_L_1656__.RAST.CDS.425 or Auritidibacter_ignavus_IMMIB_L_1656__.RAST.CDS.816 | -
acetaldehyde dehydrogenase (acetylating) | Acetaldehyde + CoA + NAD+ <=> Acetyl-CoA + H+ + NADH | cytosol | 1.2.1.10 | - | -
Acetyl-CoA:carbon-dioxide ligase (ADP-forming) | Acetyl-CoA + Carboxybiotin-carboxyl-carrier protein => Holocarboxylase (biotin covalent bound to Lys residue of apoC) + Malonyl-CoA | cytosol | 6.4.1.2 | Auritidibacter_ignavus_IMMIB_L_1656__.RAST.CDS.1699 and Auritidibacter_ignavus_IMMIB_L_1656__.RAST.CDS.1699 | -
phosphotransacetylase | Acetyl-CoA + phosphate <=> Acetyl phosphate + CoA | cytosol | 2.3.1.8 | Auritidibacter_ignavus_IMMIB_L_1656__.RAST.CDS.1406 | -
acetate kinase | Acetate + ATP <=> Acetyl phosphate + ADP | cytosol | 2.7.2.1 | Auritidibacter_ignavus_IMMIB_L_1656__.RAST.CDS.1405 | -
2-Oxogluterate synthase | CO2 + NADH + Succinyl-CoA => 2-Oxoglutarate + CoA + NAD+ | cytosol | 1.2.4.2, 1.8.1.4, 2.3.1.61 | Auritidibacter_ignavus_IMMIB_L_1656__.RAST.CDS.205 or Auritidibacter_ignavus_IMMIB_L_1656__.RAST.CDS.1830 | -
alcohol dehydrogenase (glycerol) | D-Glyceraldehyde + H+ + NADH <=> Glycerol + NAD+ | cytosol | 1.1.1.1 | Auritidibacter_ignavus_IMMIB_L_1656__.RAST.CDS.2219 or Auritidibacter_ignavus_IMMIB_L_1656__.RAST.CDS.428 or Auritidibacter_ignavus_IMMIB_L_1656__.RAST.CDS.433 | -
L-Lactate dehydrogenase, irreversible | 2 Ferricytochrome c + L-lactate => 2 Ferrocytochrome C + 2 H+ + Pyruvate | cytosol | - | Auritidibacter_ignavus_IMMIB_L_1656__.RAST.CDS.304 | -
L-Lactate dehydrogenase (ubiquinone) | L-lactate + Ubiquinone-8 => Pyruvate + Ubiquinol-8 | cytosol | 1.1.2.3 | Auritidibacter_ignavus_IMMIB_L_1656__.RAST.CDS.304 | -
L-Lactate dehydrogenase (menaquinone) | L-lactate + Menaquinone 8 => Menaquinol 8 + Pyruvate | cytosol | 1.1.2.3 | Auritidibacter_ignavus_IMMIB_L_1656__.RAST.CDS.304 | -